One subsystem of Photobacterium_phosphoreum_A12_bc58__testmultiplegenomes.RAST.fbamodel (TheMEMOLab/SalmonMicrobialGenomeAtlas_SMGA), a genome-scale metabolic model of Photobacterium phosphoreum: 6 reactions and 10 genes.
The model file names no subsystems; reactions are grouped by the subsystem or pathway that their identifiers have in BiGG, VMH, KEGG or MetaCyc, so a group may be only a fragment of its pathway.

1. nitrous oxide NAD plus oxidoreductase, EC 1.7.1.14
   NADH + H+ + 2 NO => H2O + NAD + Nitrous oxide  (cytosol_0)
   Genes: Photobacterium_phosphoreum_A12_bc58__testmultiplegenomes.RAST.CDS.4000

2. ammonium-hydroxide:NADP+ oxidoreductase, EC 1.6.6.-, 1.7.1.15, 1.7.1.4
   3 NADH + 5 H+ + Nitrite => 2 H2O + 3 NAD + NH3  (cytosol_0)
   Genes: (Photobacterium_phosphoreum_A12_bc58__testmultiplegenomes.RAST.CDS.1595 or Photobacterium_phosphoreum_A12_bc58__testmultiplegenomes.RAST.CDS.1596) and (Photobacterium_phosphoreum_A12_bc58__testmultiplegenomes.RAST.CDS.1600 or Photobacterium_phosphoreum_A12_bc58__testmultiplegenomes.RAST.CDS.2678) and (Photobacterium_phosphoreum_A12_bc58__testmultiplegenomes.RAST.CDS.1599 or Photobacterium_phosphoreum_A12_bc58__testmultiplegenomes.RAST.CDS.2677)

3. carbonate hydro lyase carbon dioxide forming, EC 4.2.1.1
   H+ + H2CO3 <=> H2O + CO2  (cytosol_0)
   Genes: Photobacterium_phosphoreum_A12_bc58__testmultiplegenomes.RAST.CDS.152 or Photobacterium_phosphoreum_A12_bc58__testmultiplegenomes.RAST.CDS.876

4. Nitrite reductase NADPH, EC 1.7.1.4
   3 NADPH + 5 H+ + Nitrite => 2 H2O + 3 NADP + NH3  (cytosol_0)
   Genes: (Photobacterium_phosphoreum_A12_bc58__testmultiplegenomes.RAST.CDS.2678 or Photobacterium_phosphoreum_A12_bc58__testmultiplegenomes.RAST.CDS.1600) or (Photobacterium_phosphoreum_A12_bc58__testmultiplegenomes.RAST.CDS.1599 or Photobacterium_phosphoreum_A12_bc58__testmultiplegenomes.RAST.CDS.2677)

5. carbamate hydro-lyase, EC 3.5.1.110, 4.2.1.104
   2 H+ + Carbamate => CO2 + NH3  (cytosol_0)
   Genes: unknown gene

6. ammonia NAD plus oxidoreductase, EC 1.7.1.10, 1.7.99.1
   H2O + NAD + NH3 <=> NADH + 2 H+ + Hydroxylamine  (cytosol_0)
   Genes: Photobacterium_phosphoreum_A12_bc58__testmultiplegenomes.RAST.CDS.3841

Subsystem: Nitrogen metabolism